Organism: Carica papaya
Source: MapMan bin assignment (PLAZA 5.0)

Genes assigned to this bin (1):
- Cpa.g.sc543.2

MapMan bin: RNA processing > RNA modification > tRNA methylation > tRNA adenosine-methyltransferase (TRM13)
Identifier: 16.5.7.12
Parent bin: RNA processing > RNA modification > tRNA methylation
